# Lipid metabolism > glycerolipid biosynthesis > triacylglycerol > acyl-CoA:diacylglycerol acyltransferase activities

Organism: Anthoceros agrestis
Source: MapMan bin assignment (PLAZA 5.0)

Lipid metabolism > glycerolipid biosynthesis > triacylglycerol > acyl-CoA:diacylglycerol acyltransferase activities > acyl-CoA:diacylglycerol acyltransferase (DGAT1) (3):
- AagrBONN_evm.TU.Sc2ySwM_344.3248
- AagrBONN_evm.TU.Sc2ySwM_344.1721
- AagrBONN_evm.TU.Sc2ySwM_117.1233

Lipid metabolism > glycerolipid biosynthesis > triacylglycerol > acyl-CoA:diacylglycerol acyltransferase activities > cytosolic acyl-CoA:diacylglycerol acyltransferase (DGAT3) (1):
- AagrBONN_evm.TU.Sc2ySwM_368.3264

Identifier: 5.2.3.1
Parent bin: Lipid metabolism > glycerolipid biosynthesis > triacylglycerol
Child terms with annotated genes: Lipid metabolism > glycerolipid biosynthesis > triacylglycerol > acyl-CoA:diacylglycerol acyltransferase activities > acyl-CoA:diacylglycerol acyltransferase (DGAT1) (3); Lipid metabolism > glycerolipid biosynthesis > triacylglycerol > acyl-CoA:diacylglycerol acyltransferase activities > cytosolic acyl-CoA:diacylglycerol acyltransferase (DGAT3) (1)
